Pathway: Ubiquinone and other terpenoid-quinone biosynthesis - Methylococcus mesophilus
KEGG pathway mmeo00130
Organism: Methylococcus mesophilus (Prokaryotes > Bacteria > other Gammaproteobacteria > Methylococcus)
Derived from the reference map by orthology, which does not show that the pathway is active here.
Class: Metabolism > Metabolism of cofactors and vitamins

Ubiquinone biosynthesis, prokaryotes, chorismate (+ polyprenyl-PP) => ubiquinol (module M00117, partly present):
1) Chorismate <=> 4-Hydroxybenzoate. 4-Hydroxybenzoate + Pyruvate <=> Chorismate (R01302, EC 4.1.3.40). Catalysed by chorismate lyase: OOT43_00985; chorismate lyase / 3-hydroxybenzoate synthase: OOT43_01470.
2) 4-Hydroxybenzoate + all-trans-Polyprenyl diphosphate => 4-Hydroxy-3-polyprenylbenzoate. all-trans-Polyprenyl diphosphate + 4-Hydroxybenzoate <=> 4-Hydroxy-3-polyprenylbenzoate + Diphosphate (R05000, EC 2.5.1.39). Catalysed by 4-hydroxybenzoate polyprenyltransferase: ubiA (OOT43_00990).
3) 4-Hydroxy-3-polyprenylbenzoate => 2-Polyprenylphenol. 2-Polyprenylphenol + CO2 <=> 4-Hydroxy-3-polyprenylbenzoate (R04985, EC 4.1.1.98). Catalysed by 4-hydroxy-3-polyprenylbenzoate decarboxylase: ubiD (OOT43_13005); flavin prenyltransferase: OOT43_03785.
4) 2-Polyprenylphenol => 2-Polyprenyl-6-hydroxyphenol. Reaction R08768. No gene is listed for this step.
5) 2-Polyprenyl-6-hydroxyphenol => 2-Polyprenyl-6-methoxyphenol. 2-Polyprenyl-6-hydroxyphenol + S-Adenosyl-L-methionine <=> 2-Polyprenyl-6-methoxyphenol + S-Adenosyl-L-homocysteine (R08769, EC 2.1.1.222). Catalysed by 2-polyprenyl-6-hydroxyphenyl methylase / 3-demethylubiquinone-9 3-methyltransferase: ubiG (OOT43_03570).
6) 2-Polyprenyl-6-methoxyphenol => 2-Methoxy-6-all-trans-polyprenyl-1,4-benzoquinol. 2-Polyprenyl-6-methoxyphenol + Oxygen <=> 2-Methoxy-6-all-trans-polyprenyl-1,4-benzoquinol + H2O (R12658, EC 1.14.13.-). Catalysed by 2-octaprenyl-6-methoxyphenol hydroxylase: ubiH (OOT43_10425).
7) 2-Methoxy-6-all-trans-polyprenyl-1,4-benzoquinol => 5-Methoxy-2-methyl-3-(all-trans-polyprenyl)benzene-1,4-diol. S-Adenosyl-L-methionine + 2-Methoxy-6-all-trans-polyprenyl-1,4-benzoquinol <=> S-Adenosyl-L-homocysteine + 5-Methoxy-2-methyl-3-(all-trans-polyprenyl)benzene-1,4-diol (R09737, EC 2.1.1.201). Catalysed by demethylmenaquinone methyltransferase / 2-methoxy-6-polyprenyl-1,4-benzoquinol methylase: ubiE (OOT43_05700).
8) 5-Methoxy-2-methyl-3-(all-trans-polyprenyl)benzene-1,4-diol => 3-Demethylubiquinol. 5-Methoxy-2-methyl-3-(all-trans-polyprenyl)benzene-1,4-diol + Reduced acceptor + Oxygen <=> 3-Demethylubiquinol + Acceptor + H2O (R12067, EC 1.14.99.60). Catalysed by 3-demethoxyubiquinol 3-hydroxylase: OOT43_04370.
9) 3-Demethylubiquinol => Ubiquinol. S-Adenosyl-L-methionine + 3-Demethylubiquinol <=> S-Adenosyl-L-homocysteine + Ubiquinol (R12657, EC 2.1.1.64). Catalysed by 2-polyprenyl-6-hydroxyphenyl methylase / 3-demethylubiquinone-9 3-methyltransferase: ubiG.

Further reactions:
Demethylmenaquinol => Menaquinol. Demethylmenaquinol + S-Adenosyl-L-methionine <=> Menaquinol + S-Adenosyl-L-homocysteine (R09736, EC 2.1.1.163). Catalysed by demethylmenaquinone methyltransferase / 2-methoxy-6-polyprenyl-1,4-benzoquinol methylase: ubiE.
Phylloquinone => Phylloquinol. Phylloquinone + NADH + H+ <=> Phylloquinol + NAD+ (R03816, EC 1.6.5.2). Catalysed by NAD(P)H dehydrogenase (quinone): wrbA (OOT43_16260).
Links 2-Polyprenyl-3-methyl-6-methoxy-1,4-benzoquinone and 2-Polyprenyl-3-methyl-5-hydroxy-6-methoxy-1,4-benzoquinone. 2-Polyprenyl-3-methyl-6-methoxy-1,4-benzoquinone + Reduced acceptor + Oxygen <=> 2-Polyprenyl-3-methyl-5-hydroxy-6-methoxy-1,4-benzoquinone + Acceptor + H2O (R08775, EC 1.14.13.-). Catalysed by 3-demethoxyubiquinol 3-hydroxylase: OOT43_04370.
Menaquinone => Menaquinol. Menaquinone + H+ + NADH <=> Menaquinol + NAD+ (R02964, EC 1.6.5.2). Catalysed by NAD(P)H dehydrogenase (quinone): wrbA.
2-Polyprenyl-6-methoxyphenol + Oxygen <=> 2-Polyprenyl-6-methoxy-1,4-benzoquinone + H2O (R08773, EC 1.14.13.-). Catalysed by 2-octaprenyl-6-methoxyphenol hydroxylase: ubiH.
2-Polyprenyl-6-methoxy-1,4-benzoquinone + S-Adenosyl-L-methionine <=> 2-Polyprenyl-3-methyl-6-methoxy-1,4-benzoquinone + S-Adenosyl-L-homocysteine (R08774). Catalysed by demethylmenaquinone methyltransferase / 2-methoxy-6-polyprenyl-1,4-benzoquinol methylase: ubiE.
